Organism: Tripterygium wilfordii
Source: MapMan bin assignment (PLAZA 5.0)

Genes assigned to this bin (1):
- TWI39G1269

MapMan bin: Protein modification > glycosylation > O-linked glycosylation > hydroxyproline O-linked glycosylation > hydroxyproline-O-galactosyltransferase (HPGT)
Identifier: 18.1.2.1.2
Parent bin: Protein modification > glycosylation > O-linked glycosylation > hydroxyproline O-linked glycosylation
